# Psychrobacter sp. P11G5

Carbohydrate-active enzymes of this genome, by CAZy family (locus or protein name [GenBank protein]).
Taxonomy ID: 1699624
Lineage: cellular organisms; Bacteria; Pseudomonadati; Pseudomonadota; Gammaproteobacteria; Moraxellales; Moraxellaceae; Psychrobacter; unclassified Psychrobacter
Glycoside Hydrolases (GH) in 9 proteins; GlycosylTransferases (GT) in 20 proteins; Carbohydrate Esterases (CE) in 2 proteins; Carbohydrate-Binding Modules (CBM) in 6 proteins

GH3
  AK825_01790 [AMN66608.1]
GH23
  AK825_02255 [AMN68712.1]
  AK825_11675 [AMN68932.1]
  AK825_07865 [AMN67633.1]
GH23+CBM50+CBM50+CBM50+CBM50+CBM50+CBM50+CBM50
  AK825_07870 [AMN67634.1]
GH103
  AK825_08935 [AMN67810.1]
  AK825_12770 [AMN68452.1]
GHnc
  AK825_05995 [AMN67313.1]
GT2
  AK825_10310 [AMN68047.1]
  AK825_09600 [AMN67927.1]
  AK825_10765 [AMN68126.1]
GT4
  AK825_06560 [AMN67419.1]
  AK825_04415 [AMN67046.1]
  AK825_03655 [AMN66920.1]
  AK825_06535 [AMN67414.1]
  AK825_03665 [AMN66922.1]
  AK825_10305 [AMN68046.1]
GT19
  AK825_05885 [AMN68795.1]
GT20
  AK825_10785 [AMN68128.1]
GT28
  AK825_11605 (MurG) [AMN68260.1]
GT30
  AK825_08885 [AMN68867.1]
GT51
  AK825_12410 [AMN68390.1]
  AK825_08435 [AMN67724.1]
  AK825_10045 [AMN68002.1]
GT73
  AK825_06565 [AMN67420.1]
GT107+GT107
  AK825_02095 [AMN68709.1]
GT119
  AK825_13265 [AMN68534.1]
  AK825_06000 [AMN67314.1]
CE4
  AK825_10220 [AMN68031.1]
CE11
  AK825_11570 [AMN68927.1]
CBM50
  AK825_03030 [AMN66824.1]
  AK825_04815 [AMN67117.1]
  AK825_13980 [AMN68653.1]
  AK825_02770 [AMN66774.1]
CBM50+CBM50+GH19
  AK825_04835 [AMN67121.1]